Pectin degradation in Microbacterium sediminis

Class: Glycan metabolism. Proteins placed by automatic annotation (unreviewed entries).

Sub-pathway: 2-dehydro-3-deoxy-D-gluconate from pectin
Step 4 of 5: 5-dehydro-4-deoxy-D-glucuronate isomerase (EC 5.3.1.17). Genes: kduI (A7J15_08475, A0A1B9N9W9)
  5-dehydro-4-deoxy-D-glucuronate = 3-deoxy-D-glycero-2,5-hexodiulosonate [RHEA:23896]
